# Phosphatidylinositol 5-phosphate 4-kinase type-2 alpha (Phosphatidylinositol 4-phosphate 5-kinase type-1 gamma, Pip5k1c, UniProt O70161)

Organism: Mus musculus
EC: 2.7.1.68

## Function
Catalyzes the phosphorylation of phosphatidylinositol 4-phosphate (PtdIns4P) to form phosphatidylinositol 4,5-bisphosphate (PtdIns(4,5)P2). PtdIns(4,5)P2 is involved in a variety of cellular processes and is the substrate to form phosphatidylinositol 3,4,5-trisphosphate (PtdIns(3,4,5)P3), another second messenger. The majority of PtdIns(4,5)P2 is thought to occur via type I phosphatidylinositol 4-phosphate 5-kinases given the abundance of PtdIns4P. Participates in a variety of cellular processes such as vesicle mediated transport, cell adhesion, cell polarization and cell migration. Together with PIP5K1A is required for phagocytosis, but they regulate different types of actin remodeling at sequential steps. Promotes particle attachment by generating the pool of PtdIns(4,5)P2 that induces controlled actin depolymerization to facilitate Fc-gamma-R clustering. Mediates RAC1-dependent reorganization of actin filaments. Required for synaptic vesicle transport. Controls the plasma membrane pool of PtdIns(4,5)P2 implicated in synaptic vesicle endocytosis and exocytosis. Plays a role in endocytosis mediated by clathrin and AP-2 (adaptor protein complex 2). Required for clathrin-coated pits assembly at the synapse. Participates in cell junction assembly. Modulates adherens junctions formation by facilitating CDH1 trafficking. Required for focal adhesion dynamics. Modulates the targeting of talins (TLN1 and TLN2) to the plasma membrane and their efficient assembly into focal adhesions. Regulates the interaction between talins (TLN1 and TLN2) and beta-integrins. Required for uropodium formation and retraction of the cell rear during directed migration. Has a role in growth factor- stimulated directional cell migration and adhesion. Required for talin assembly into nascent adhesions forming at the leading edge toward the direction of the growth factor. Negative regulator of T-cell activation and adhesion. Negatively regulates integrin alpha-L/beta-2 (LFA-1) polarization and adhesion induced by T-cell receptor. Together with PIP5K1A have a role during embryogenesis and together with PIP5K1B may have a role immediately after birth.

## Reactions catalysed
PIP(18:1(9Z)/16:0) + Adenosine triphosphate => PIP2(16:0/18:1(9Z)) + Adenosine diphosphate
PIP[5'](16:0/18:1(9Z)) + Adenosine triphosphate => PIP2[4,5](16:0/18:1(9Z))  + Adenosine diphosphate